One subsystem of EMBL GEMs Chromobacterium subtsugae PRAA4 1, a genome-scale metabolic model of Chromobacterium subtsugae PRAA4 1: 24 reactions and 3 genes.
The model file names no subsystems; reactions are grouped by the subsystem or pathway that their identifiers have in BiGG, VMH, KEGG or MetaCyc, so a group may be only a fragment of its pathway.

1. 3 Hydroxyacyl ACPCoA Transacylase
   (R)-3-Hydroxydecanoyl-[acyl-carrier protein] + CoA ⇌ Acyl carrier protein + (R)-Hydroxydecanoyl-CoA  (cytosol)

2. 3 Hydroxyacyl ACPCoA Transacylase
   (R)-3-Hydroxydodecanoyl-[acyl-carrier protein] + CoA ⇌ Acyl carrier protein + (R)-3-Hydroxydodecanoyl-CoA  (cytosol)

3. 3 Hydroxyacyl ACPCoA Transacylase
   (R)-3-Hydroxytetradecanoyl-[acyl-carrier protein] + CoA ⇌ Acyl carrier protein + (R)-3-hydroxytetradecanoyl-coa  (cytosol)

4. 3 Hydroxyacyl ACPCoA Transacylase
   (R)-3-Hydroxyhexanoyl-[acyl-carrier protein] + CoA ⇌ Acyl carrier protein + (R)-Hydroxyhexanoyl-CoA  (cytosol)

5. 3 Hydroxyacyl ACPCoA Transacylase
   (R)-3-Hydroxyoctanoyl-[acyl-carrier protein] + CoA ⇌ Acyl carrier protein + (R)-Hydroxyoctanoyl-CoA  (cytosol)

6. PHAPC80
   (R)-Hydroxyoctanoyl-CoA + Medium-chain length Polyhydroxyalkanoate growing. → CoA + C8:0-Medium-chain length Polyhydroxyalkanoate.  (cytosol)
   Genes: WP_099049651.1

7. DPHAPC80
   CoA + C8:0-Medium-chain length Polyhydroxyalkanoate. → (R)-Hydroxyoctanoyl-CoA + Medium-chain length Polyhydroxyalkanoate growing.  (cytosol)
   Genes: WP_047238253.1

8. 3R  3 Hydroxyacyl CoANADP oxidoreductase, EC 1.1.1.36
   3-Oxooctanoyl-CoA + H+ + NADPH ⇌ NADP+ + (R)-Hydroxyoctanoyl-CoA  (cytosol)
   Genes: fabG

9. PHAPC100
   (R)-Hydroxydecanoyl-CoA + Medium-chain length Polyhydroxyalkanoate growing. → CoA + C10:0-Medium-chain length Polyhydroxyalkanoate.  (cytosol)
   Genes: WP_099049651.1

10. DPHAPC100
   CoA + C10:0-Medium-chain length Polyhydroxyalkanoate. → (R)-Hydroxydecanoyl-CoA + Medium-chain length Polyhydroxyalkanoate growing.  (cytosol)
   Genes: WP_047238253.1

11. 3R  3 Hydroxyacyl CoANADP oxidoreductase, EC 1.1.1.36
   3-Oxodecanoyl-CoA + H+ + NADPH ⇌ NADP+ + (R)-Hydroxydecanoyl-CoA  (cytosol)
   Genes: fabG

12. PHAPC120
   (R)-3-Hydroxydodecanoyl-CoA + Medium-chain length Polyhydroxyalkanoate growing. → CoA + C12:0-Medium-chain length Polyhydroxyalkanoate.  (cytosol)
   Genes: WP_099049651.1

13. DPHAPC120
   CoA + C12:0-Medium-chain length Polyhydroxyalkanoate. → (R)-3-Hydroxydodecanoyl-CoA + Medium-chain length Polyhydroxyalkanoate growing.  (cytosol)
   Genes: WP_047238253.1

14. R  Hydroxyacyl CoANADP oxidoreductase
   3-Oxododecanoyl-CoA + H+ + NADPH ⇌ NADP+ + (R)-3-Hydroxydodecanoyl-CoA  (cytosol)
   Genes: fabG

15. PHAPC121
   (R)-Hydroxydodecanoyl-5-en-CoA + Medium-chain length Polyhydroxyalkanoate growing. → CoA + C12:1-Medium-chain length Polyhydroxyalkanoate.  (cytosol)
   Genes: WP_099049651.1

16. DPHAPC121
   CoA + C12:1-Medium-chain length Polyhydroxyalkanoate. → (R)-Hydroxydodecanoyl-5-en-CoA + Medium-chain length Polyhydroxyalkanoate growing.  (cytosol)
   Genes: WP_047238253.1

17. PHAPC140
   (R)-3-hydroxytetradecanoyl-coa + Medium-chain length Polyhydroxyalkanoate growing. → CoA + C14:0-Medium-chain length Polyhydroxyalkanoate.  (cytosol)
   Genes: WP_099049651.1

18. DPHAPC140
   CoA + C14:0-Medium-chain length Polyhydroxyalkanoate. → (R)-3-hydroxytetradecanoyl-coa + Medium-chain length Polyhydroxyalkanoate growing.  (cytosol)
   Genes: WP_047238253.1

19. 3R  3 Hydroxyacyl CoANADP oxidoreductase, EC 1.1.1.36
   3-Oxotetradecanoyl-CoA + H+ + NADPH ⇌ NADP+ + (R)-3-hydroxytetradecanoyl-coa  (cytosol)
   Genes: fabG

20. PHAPC141
   (R)-3-hydroxy-cis-myristol-7-eoyl-CoA + Medium-chain length Polyhydroxyalkanoate growing. → CoA + C14:1-Medium-chain length Polyhydroxyalkanoate.  (cytosol)
   Genes: WP_099049651.1

21. DPHAPC141
   CoA + C14:1-Medium-chain length Polyhydroxyalkanoate. → (R)-3-hydroxy-cis-myristol-7-eoyl-CoA + Medium-chain length Polyhydroxyalkanoate growing.  (cytosol)
   Genes: WP_047238253.1

22. PHAPC60
   (R)-Hydroxyhexanoyl-CoA + Medium-chain length Polyhydroxyalkanoate growing. → CoA + C6:0-Medium-chain length Polyhydroxyalkanoate  (cytosol)
   Genes: WP_099049651.1

23. DPHAPC60
   CoA + C6:0-Medium-chain length Polyhydroxyalkanoate → (R)-Hydroxyhexanoyl-CoA + Medium-chain length Polyhydroxyalkanoate growing.  (cytosol)
   Genes: WP_047238253.1

24. 3R  3 Hydroxyacyl CoANADP oxidoreductase, EC 1.1.1.36
   3-Oxohexanoyl-CoA + H+ + NADPH ⇌ NADP+ + (R)-Hydroxyhexanoyl-CoA  (cytosol)
   Genes: fabG

Genes: WP_047238253.1, WP_099049651.1, fabG

Subsystem: PHAs Metabolism